Pectin degradation in Cryoendolithus antarcticus

Class: Glycan metabolism. Proteins placed by automatic annotation (unreviewed entries).

Sub-pathway: 2-dehydro-3-deoxy-D-gluconate from pectin
Step 1 of 5: pectinesterase (EC 3.1.1.11). Genes: B0A48_08281 (A0A1V8T5J0), B0A48_04522 (A0A1V8TFL8)
  [(1->4)-alpha-D-galacturonosyl methyl ester](n) + n H2O = [(1->4)-alpha-D-galacturonosyl](n) + n methanol + n H(+) [RHEA:22380]
